# EGFR tyrosine kinase inhibitor resistance - Nomascus leucogenys (northern white-cheeked gibbon)
KEGG pathway nle01521
Organism: Nomascus leucogenys (northern white-cheeked gibbon) (Eukaryotes > Animals > Mammals > Primates)
Genes are placed on KEGG's reference pathway by orthology. The organism may not use every step.
Class: Human Diseases > Drug resistance: antineoplastic

Interactions and regulation (reference wiring, genes placed by orthology):
  Key: -> activation, -| inhibition, => induced expression, =| repressed expression, --- binding, -+- dissociation, ..> indirect effect, -/- lost interaction, ... state change.
  EGF -> EGFR; the complex of ERBB2 + EGFR; the complex of EGFR + ERBB3
  the complex of ERBB2 + EGFR -> JAK1/JAK2; SRC; GAB1; PLCG1/PLCG2; SHC1 group (SHC1, SHC2, SHC3, SHC4)
  SRC -> STAT3 (phosphorylation)
  JAK1/JAK2 -> STAT3 (phosphorylation)
  STAT3 --- STAT3
  GAB1 -> PIK3CD group (PIK3CD, PIK3CB, PIK3CA, PIK3R3, PIK3R2, PIK3R1)
  PIK3CD group -> Phosphatidylinositol-3,4,5-trisphosphate
  Phosphatidylinositol-3,4,5-trisphosphate -> AKT1/AKT2/AKT3
  AKT1/AKT2/AKT3 -> MTOR (phosphorylation)
  AKT1/AKT2/AKT3 -| BAD; GSK3B; FOXO3 (phosphorylation)
  FOXO3 => BCL2L11
  MTOR -> RPS6KB1/RPS6KB2 (phosphorylation)
  MTOR -| EIF4EBP1 (phosphorylation)
  RPS6KB1/RPS6KB2 -> RPS6/100600765 [RP-S6e]
  EIF4EBP1 -| EIF4E1B/EIF4E2/EIF4E
  SHC1 group -> GRB2
  GRB2 -> SOS1/SOS2
  SOS1/SOS2 -> HRAS/KRAS/NRAS
  HRAS/KRAS/NRAS -> BRAF/RAF1/ARAF
  BRAF/RAF1/ARAF -> MAP2K1/MAP2K2 (phosphorylation)
  MAP2K1/MAP2K2 -> MAPK3/MAPK1 (phosphorylation)
  MAPK3/MAPK1 -| BCL2L11 (phosphorylation)
  BCL2L11 -> BAX
  BCL2L11 -| BCL2L1; BCL2
  BCL2L1 -| BAX
  BCL2 -| BAX
  PLCG1/PLCG2 -> Diacylglycerol
  Diacylglycerol -> PRKCA/PRKCB/PRKCG
  PRKCA/PRKCB/PRKCG -> BRAF/RAF1/ARAF (indirect effect)
  EGFR -> JAK1/JAK2; SRC; GAB1; PLCG1/PLCG2; SHC1 group
  the complex of EGFR + ERBB3 -> JAK1/JAK2; SRC; GAB1; PLCG1/PLCG2; SHC1 group
  TGFA -> EGFR; the complex of ERBB2 + EGFR; the complex of EGFR + ERBB3
  Gefitinib (JP19/USAN/INN) -| EGFR (missing interaction)
  Erlotinib (INN) -| EGFR (missing interaction)
  NRG1/NRG2 -> the complex of EGFR + ERBB3; the complex of ERBB3 + ERBB2
  the complex of ERBB3 + ERBB2 -> JAK1/JAK2; SRC; GAB1; PLCG1/PLCG2; SHC1 group
  PTEN -| Phosphatidylinositol-3,4,5-trisphosphate (missing interaction)
  HGF -> the complex of MET + ERBB3; MET
  MET -> ERBB3 (phosphorylation)
  MET -> JAK1/JAK2; SRC; GAB1; PLCG1/PLCG2; SHC1 group
  the complex of MET + ERBB3 -> JAK1/JAK2; SRC; GAB1; PLCG1/PLCG2; SHC1 group
  IGF1 -> IGF1R
  IGF1R -> JAK1/JAK2; SRC; GAB1; PLCG1/PLCG2; SHC1 group
  VEGFA -> KDR
  KDR -> JAK1/JAK2; SRC; GAB1; PLCG1/PLCG2; SHC1 group
  PDGFA group (PDGFA, PDGFB, PDGFC, PDGFD) -> PDGFRA/PDGFRB
  PDGFRA/PDGFRB -> JAK1/JAK2; SRC; GAB1; PLCG1/PLCG2; SHC1 group
  NF1 -| HRAS/KRAS/NRAS (missing interaction)
  FGF2 -> FGFR2/FGFR3
  FGFR2/FGFR3 -> JAK1/JAK2; SRC; GAB1; PLCG1/PLCG2; SHC1 group
  IL6 -> IL6R
  IL6R -> JAK1/JAK2; SRC; GAB1; PLCG1/PLCG2; SHC1 group
  AXL -> JAK1/JAK2; SRC; GAB1; PLCG1/PLCG2; SHC1 group

Genes:
  PIK3CD (100580872): phosphatidylinositol 4,5-bisphosphate 3-kinase catalytic subunit delta isoform isoform X1 [K00922; EC 2.7.1.153]
  PIK3CB (100584384): phosphatidylinositol 4,5-bisphosphate 3-kinase catalytic subunit beta isoform isoform X1 [K00922; EC 2.7.1.153]
  PIK3CA (100588218): phosphatidylinositol 4,5-bisphosphate 3-kinase catalytic subunit alpha isoform [K00922; EC 2.7.1.153]
  PTEN (100605147): phosphatidylinositol 3,4,5-trisphosphate 3-phosphatase and dual-specificity protein phosphatase PTEN [K01110; EC 3.1.3.16, 3.1.3.48, 3.1.3.67]
  PLCG1 (100591458): 1-phosphatidylinositol 4,5-bisphosphate phosphodiesterase gamma-1 isoform X1 [K01116; EC 3.1.4.11]
  BAD (101178725): bcl2-associated agonist of cell death [K02158]
  BAX (100593013): apoptosis regulator BAX isoform X1 [K02159]
  BCL2 (100599011): apoptosis regulator Bcl-2 [K02161]
  PIK3R3 (100591270): phosphatidylinositol 3-kinase regulatory subunit gamma isoform X1 [K02649]
  PIK3R2 (100599301): phosphatidylinositol 3-kinase regulatory subunit beta [K02649]
  PIK3R1 (100605788): phosphatidylinositol 3-kinase regulatory subunit alpha isoform X1 [K02649]
  PRKCA (100591651): protein kinase C alpha type isoform X1 [K02677; EC 2.7.11.13]
  HRAS (100595274): GTPase HRas isoform X1 [K02833]
  100600765: small subunit ribosomal protein S6e [K02991]
  RPS6 (100601574): 40S ribosomal protein S6 [K02991]
  GSK3B (100606885): glycogen synthase kinase-3 beta isoform X1 [K03083; EC 2.7.11.26]
  SOS1 (100590165): son of sevenless homolog 1 isoform X1 [K03099]
  SOS2 (100600495): LOW QUALITY PROTEIN: son of sevenless homolog 2 [K03099]
  EIF4E1B (100581346): eukaryotic translation initiation factor 4E type 1B isoform X1 [K03259]
  EIF4E2 (100593960): eukaryotic translation initiation factor 4E type 2 isoform X1 [K03259]
  EIF4E (100597388): eukaryotic translation initiation factor 4E isoform X1 [K03259]
  EGF (100588963): pro-epidermal growth factor isoform X1 [K04357]
  PDGFA (100583683): platelet-derived growth factor subunit A isoform X6 [K04359]
  EGFR (100597255): epidermal growth factor receptor isoform X1 [K04361; EC 2.7.10.1]
  PDGFRA (100603207): platelet-derived growth factor receptor alpha [K04363; EC 2.7.10.1]
  GRB2 (100588468): growth factor receptor-bound protein 2 [K04364]
  BRAF (100582848): serine/threonine-protein kinase B-raf isoform X2 [K04365; EC 2.7.11.1]
  RAF1 (100582599): RAF proto-oncogene serine/threonine-protein kinase isoform X1 [K04366; EC 2.7.11.1]
  MAP2K1 (100579506): dual specificity mitogen-activated protein kinase kinase 1 [K04368; EC 2.7.12.2]
  MAP2K2 (100591827): dual specificity mitogen-activated protein kinase kinase 2 [K04369; EC 2.7.12.2]
  MAPK3 (100584480): mitogen-activated protein kinase 3 [K04371; EC 2.7.11.24]
  MAPK1 (100600574): mitogen-activated protein kinase 1 [K04371; EC 2.7.11.24]
  JAK2 (100588880): tyrosine-protein kinase JAK2 isoform X1 [K04447; EC 2.7.10.2]
  AKT1 (100587109): RAC-alpha serine/threonine-protein kinase [K04456; EC 2.7.11.1]
  AKT2 (100587864): RAC-beta serine/threonine-protein kinase isoform X1 [K04456; EC 2.7.11.1]
  AKT3 (100604331): RAC-gamma serine/threonine-protein kinase isoform X1 [K04456; EC 2.7.11.1]
  BCL2L1 (100595330): bcl-2-like protein 1 [K04570]
  RPS6KB1 (100593862): ribosomal protein S6 kinase beta-1 isoform X1 [K04688; EC 2.7.11.1]
  RPS6KB2 (100606492): ribosomal protein S6 kinase beta-2 isoform X1 [K04688; EC 2.7.11.1]
  STAT3 (100598877): signal transducer and activator of transcription 3 isoform X1 [K04692]
  IL6R (100604063): interleukin-6 receptor subunit alpha isoform X1 [K05055]
  ERBB2 (100601700): receptor tyrosine-protein kinase erbB-2 isoform X1 [K05083; EC 2.7.10.1]
  ERBB3 (100590102): receptor tyrosine-protein kinase erbB-3 [K05084; EC 2.7.10.1]
  IGF1R (100593288): insulin-like growth factor 1 receptor isoform X1 [K05087; EC 2.7.10.1]
  PDGFRB (100597894): platelet-derived growth factor receptor beta [K05089; EC 2.7.10.1]
  FGFR2 (100598157): fibroblast growth factor receptor 2 isoform X1 [K05093; EC 2.7.10.1]
  FGFR3 (100591839): fibroblast growth factor receptor 3 isoform X1 [K05094; EC 2.7.10.1]
  KDR (100604569): vascular endothelial growth factor receptor 2 [K05098; EC 2.7.10.1]
  MET (100597172): hepatocyte growth factor receptor isoform X3 [K05099; EC 2.7.10.1]
  AXL (100584173): tyrosine-protein kinase receptor UFO [K05115; EC 2.7.10.1]
  IL6 (100586527): interleukin-6 isoform X2 [K05405]
  VEGFA (100601396): vascular endothelial growth factor A isoform X1 [K05448]
  PDGFC (100585549): platelet-derived growth factor C isoform X1 [K05450]
  PDGFD (100586178): platelet-derived growth factor D isoform X1 [K05450]
  NRG1 (100587299): neuregulin 1 [K05455]
  NRG2 (100582376): neuregulin 2 [K05456]
  IGF1 (100595306): insulin-like growth factor I isoform X3 [K05459]
  HGF (100586296): hepatocyte growth factor isoform X1 [K05460]
  SRC (100602214): proto-oncogene tyrosine-protein kinase Src isoform X1 [K05704; EC 2.7.10.2]
  PLCG2 (100604145): 1-phosphatidylinositol 4,5-bisphosphate phosphodiesterase gamma-2 [K05859; EC 3.1.4.11]
  SHC1 (100606068): SHC-transforming protein 1 isoform X1 [K06279]
  MTOR (100594291): serine/threonine-protein kinase mTOR isoform X1 [K07203; EC 2.7.11.1]
  EIF4EBP1 (105740136): eukaryotic translation initiation factor 4E-binding protein 1 [K07205]
  KRAS (100593773): GTPase KRas isoform X1 [K07827]
  NRAS (100592103): GTPase NRas [K07828]
  NF1 (100603967): neurofibromin 1 [K08052]
  TGFA (100607585): protransforming growth factor alpha isoform X3 [K08774]
  ARAF (100595311): serine/threonine-protein kinase A-Raf [K08845; EC 2.7.11.1]
  FOXO3 (100600519): forkhead box protein O3 [K09408]
  GAB1 (100600534): GRB2-associated-binding protein 1 isoform X4 [K09593]
  JAK1 (100588162): tyrosine-protein kinase JAK1 isoform X1 [K11217; EC 2.7.10.2]
  BCL2L11 (100594069): bcl-2-like protein 11 isoform X1 [K16341]
  PDGFB (100586714): platelet-derived growth factor subunit B [K17386]
  SHC2 (100591489): SHC-transforming protein 2 isoform X1 [K17447]
  SHC3 (100589484): SHC-transforming protein 3 isoform X3 [K17448]
  SHC4 (100591644): SHC-transforming protein 4 [K17449]
  FGF2 (100593123): fibroblast growth factor 2 isoform X1 [K18497]
  PRKCB (100590939): protein kinase C beta type isoform X2 [K19662; EC 2.7.11.13]
  PRKCG (100601464): protein kinase C gamma type [K19663; EC 2.7.11.13]
